Lipid metabolism > glycerolipid metabolism > triacylglycerol biosynthesis
Spirodela polyrhiza, MapMan bin assignment (MapMan store resource 545)

Identifier: 5.2.3
Parent bin: Lipid metabolism > glycerolipid metabolism
Child terms with annotated genes: Lipid metabolism > glycerolipid metabolism > triacylglycerol biosynthesis > acyl-CoA:diacylglycerol acyltransferase activities (4); Lipid metabolism > glycerolipid metabolism > triacylglycerol biosynthesis > phospholipid:diacylglycerol acyltransferase activities (1)

Lipid metabolism > glycerolipid metabolism > triacylglycerol biosynthesis > acyl-CoA:diacylglycerol acyltransferase activities (4):
spipo28g0006400, spipo5g0061000, spipo3g0079500, spipo21g0027500

Lipid metabolism > glycerolipid metabolism > triacylglycerol biosynthesis > phospholipid:diacylglycerol acyltransferase activities (1):
- spipo20g0011900
